Organism: Spirosoma sordidisoli. Proteins placed by automatic annotation (unreviewed entries).

Sub-pathway: GDP-L-fucose from GDP-alpha-D-mannose
Step 2 of 2: GDP-L-fucose synthase (EC 1.1.1.271). Genes: fcl (EQG79_24105, A0A4Q2UF11)
  GDP-beta-L-fucose + NADP(+) = GDP-4-dehydro-alpha-D-rhamnose + NADPH + H(+) [RHEA:18885]

Pathway: GDP-L-fucose biosynthesis via de novo pathway (nucleotide-sugar biosynthesis) in Spirosoma sordidisoli.
